Organism: Halomicronema hongdechloris C2206, genome GCF_002075285.3 (Cyanobacteriota); 10 of 10 orthologous groups of one pathway present.

- PyrB, Asparta (COG0540; Hte carbamoyltransferase, catalytic subunit): XM38_RS15260 (WP_080804800.1, 332 aa)
- PyrC, Dihydroorotase (COG0418; EC 3.5.2.3): XM38_RS17195 (WP_080811034.1, 342 aa)
- AllB, Dihydroorotase (COG0044; EC 3.5.2.3): XM38_RS27520 (WP_256995555.1, 267 aa)
- PyrD, Dihydroorotate dehydrogenase (COG0167; EC 1.3.5.2): XM38_RS13155 (WP_080812166.1, 382 aa)
- PyrE, Orotate phosphoribosyltransferase (COG0461; EC 2.4.2.10): XM38_RS05625 (WP_080810527.1, 208 aa)
- PyrF, Orotidine-5'-phosphate decarboxylase (COG0284; EC 4.1.1.23): XM38_RS00365 (WP_088428783.1, 243 aa)
- Adk, Adenylate kinase (COG0563; EC 2.7.4.3): XM38_RS07480 (WP_080812227.1, 180 aa), XM38_RS25320 (WP_080812476.1, 191 aa), XM38_RS27445 (WP_080811646.1, 102 aa)
- PyrH, Uridylate kinase (COG0528; EC 2.7.4.22): XM38_RS10975 (WP_080812647.1, 242 aa)
- Ndk, Nucleoside diphosphate kinase (COG0105; EC 2.7.4.6): XM38_RS08580 (WP_088429539.1, 149 aa)
- PyrG, CTP synthase (UTP-ammonia lyase) (COG0504; EC 6.3.4.2): XM38_RS12750 (WP_080810401.1, 554 aa)

Pathway or system: Pyrimidine biosynthesis.
